beta-Alanine metabolism in unclassified Alistipes (metagenomic species pangenome msp_1026)
Subsystem of Gut microbiome atlas model msp_1026, a genome-scale metabolic model of unclassified Alistipes (metagenomic species pangenome msp_1026). It holds 5 reactions.
The model file names no subsystems; reactions are grouped by the subsystem or pathway that their identifiers have in BiGG, VMH, KEGG or MetaCyc, so a group may be only a fragment of its pathway.

reaction | equation | compartment | EC | gene rule | PMID
rxn00346: L-Aspartate 1-carboxy-lyase | L-Aspartate + H+ -> CO2 + beta-Alanine | cytosol | 4.1.1.11, 4.1.1.15 | - | -
rxn01791: (R)-Pantoate:beta-alanine ligase (AMP-forming) | ATP + beta-Alanine + Pantoate -> PPi + AMP + PAN | cytosol | 6.3.2.1 | - | -
rxn00653: beta-Aminopropion aldehyde:NAD+ oxidoreductase | H2O + NAD + 3-Aminopropanal -> NADH + 2 H+ + beta-Alanine | cytosol | 1.2.1.3 | - | -
rxn02181: 3-Hydroxypropionyl-CoA hydro-lyase | 3-Hydroxypropanoyl-CoA <-> H2O + Acrylyl-CoA | cytosol | 4.2.1.17 | - | -
rxn00673: Propanoyl-CoA:(acceptor) 2,3-oxidoreductase | Acrylyl-CoA + FADH2 -> FAD + Propionyl-CoA | cytosol | 1.3.99.3 | - | -